# Various types of N-glycan biosynthesis - Acinonyx jubatus (cheetah)
KEGG pathway aju00513
Organism: Acinonyx jubatus (cheetah) (Eukaryotes > Animals > Mammals > Carnivora)
Derived from the reference map by orthology, which does not show that the pathway is active here.
Class: Metabolism > Glycan biosynthesis and metabolism

Reactions
- (Glc)3 (GlcNAc)2 (Man)9 (PP-Dol)1 + Protein asparagine => Dolichyl diphosphate + (Glc)3 (GlcNAc)2 (Man)9 (Asn)1. Protein asparagine + G00008 <=> Dolichyl diphosphate + G00009 (R05976, EC 2.4.99.18). Catalysed by dolichyl-diphosphooligosaccharide---protein glycosyltransferase: STT3A (106976642), STT3B (106984259); dolichyl-diphosphooligosaccharide---protein glycosyltransferase subunit 1 (ribophorin I): RPN1 (106986129); dolichyl-diphosphooligosaccharide---protein glycosyltransferase subunit 2 (ribophorin II): RPN2 (106979283); dolichyl-diphosphooligosaccharide---protein glycosyltransferase subunit DAD1/OST2: DAD1 (106988238); dolichyl-diphosphooligosaccharide---protein glycosyltransferase subunit DDOST/WBP1: DDOST (106988003); oligosaccharyltransferase complex subunit OSTC: OSTC (106983662); transmembrane protein 258: TMEM258 (106986972); dolichyl-diphosphooligosaccharide--protein glycosyltransferase subunit KCP2: KRTCAP2 (106988388).
- (GlcNAc)2 (Man)9 (Asn)1 => (GlcNAc)2 (Man)8 (Asn)1. H2O + G00011 <=> D-Mannose + G10694 (R06722, EC 3.2.1.209). Catalysed by endoplasmic reticulum Man9GlcNAc2 1,2-alpha-mannosidase: 106989099, 128312030.
- (GlcNAc)2 (Man)8 (Asn)1 => (GlcNAc)2 (Man)5 (Asn)1. G10694 + 3 H2O <=> G00012 + 3 D-Mannose (R12479, EC 3.2.1.113). Catalysed by mannosyl-oligosaccharide alpha-1,2-mannosidase: MAN1A1 (106968317), MAN1C1 (106977625), MAN1A2 (106978925).
- (GlcNAc)2 (Man)5 (Asn)1 => (GlcNAc)3 (Man)5 (Asn)1. UDP-N-acetyl-D-glucosamine + G00012 <=> UDP + G00013 (R05983, EC 2.4.1.101). Catalysed by alpha-1,3-mannosyl-glycoprotein beta-1,2-N-acetylglucosaminyltransferase: MGAT1 (106988093).
- (GlcNAc)3 (Man)5 (Asn)1 => (GlcNAc)3 (Man)3 (Asn)1. G00013 + 2 H2O <=> G00014 + 2 alpha-D-Mannose (R05984, EC 3.2.1.114). Catalysed by alpha-mannosidase II: MAN2A2 (106965940), MAN2A1 (106975671).
- (GlcNAc)3 (Man)3 (Asn)1 => (GlcNAc)4 (Man)3 (Asn)1. UDP-N-acetyl-D-glucosamine + G00014 <=> UDP + G00015 (R05985, EC 2.4.1.143). Catalysed by alpha-1,6-mannosyl-glycoprotein beta-1,2-N-acetylglucosaminyltransferase: MGAT2 (106985090).
- (GlcNAc)4 (Man)3 (Asn)1 => Core fucose. GDP-L-fucose + G00015 <=> GDP + Core fucose (R05988, EC 2.4.1.68). Catalysed by glycoprotein 6-alpha-L-fucosyltransferase: FUT8 (106971545).
- Core fucose => (Gal)2 (GlcNAc)4 (LFuc)1 (Man)3 (Asn)1. 2 UDP-D-galactose + Core fucose <=> 2 UDP + G00017 (R05989, EC 2.4.1.38). Catalysed by beta-1,4-galactosyltransferase 1: B4GALT1 (106976144); beta-1,4-galactosyltransferase 2: B4GALT2 (106970225); beta-1,4-galactosyltransferase 3: B4GALT3 (106978533).
- (GlcNAc)3 (Man)3 (Asn)1 => (GlcNAc)3 (LFuc)1 (Man)3 (Asn)1. GDP-L-fucose + G00014 <=> GDP + G10770 (R09319, EC 2.4.1.68). Catalysed by glycoprotein 6-alpha-L-fucosyltransferase: FUT8.
- (Gal)1 (GlcNAc)3 (LFuc)1 (Man)3 (Asn)1 => (Gal)1 (GlcNAc)2 (LFuc)1 (Man)3 (Asn)1. G13057 + H2O <=> N-Acetyl-D-glucosamine + G13058 (R09323, EC 3.2.1.52). Catalysed by hexosaminidase: HEXD (106986341).
- UDP-N-acetyl-D-glucosamine + N-Acetyl-D-glucosaminyldiphosphodolichol <=> UDP + N,N'-Chitobiosyldiphosphodolichol (R05970, EC 2.4.1.141). Catalysed by beta-1,4-N-acetylglucosaminyltransferase: ALG13 (106985605); beta-1,4-N-acetylglucosaminyltransferase: ALG14 (106968085).
- GDP-D-mannose + N,N'-Chitobiosyldiphosphodolichol <=> GDP + G00003 (R05972, EC 2.4.1.142). Catalysed by beta-1,4-mannosyltransferase: ALG1 (106978824).
- GDP-D-mannose + G00003 <=> GDP + G00004 (R05973, EC 2.4.1.132). Catalysed by alpha-1,3/alpha-1,6-mannosyltransferase: ALG2 (106972044).
- UDP-N-acetyl-D-glucosamine + G00015 <=> UDP + G00020 (R05987, EC 2.4.1.145). Catalysed by alpha-1,3-mannosylglycoprotein beta-1,4-N-acetylglucosaminyltransferase A/B: MGAT4A (106968727), MGAT4B (106970178), MGAT4D (106976200).
- G00005 + GDP-D-mannose <=> G10526 + GDP (R06127, EC 2.4.1.131). Catalysed by alpha-1,2-mannosyltransferase: ALG11 (106972659).
- G10526 + GDP-D-mannose <=> G00006 + GDP (R06128, EC 2.4.1.131). Catalysed by alpha-1,2-mannosyltransferase: ALG11.
- GDP-D-mannose + G00004 <=> GDP + G00005 (R06238, EC 2.4.1.257). Catalysed by alpha-1,3/alpha-1,6-mannosyltransferase: ALG2.
- Dolichyl phosphate D-mannose + G00006 <=> Dolichyl phosphate + G10595 (R06258, EC 2.4.1.258). Catalysed by alpha-1,3-mannosyltransferase: ALG3 (106983810).
- Dolichyl phosphate D-mannose + G10596 <=> Dolichyl phosphate + G10597 (R06260, EC 2.4.1.260). Catalysed by alpha-1,6-mannosyltransferase: ALG12 (106987628).
- Dolichyl phosphate D-mannose + G10597 <=> Dolichyl phosphate + G00007 (R06261, EC 2.4.1.261). Catalysed by alpha-1,2-mannosyltransferase: ALG9 (106984106).

Interactions and regulation (reference wiring, genes placed by orthology)
- 106989099 [MAN1B]/128312030 [MAN1B] is linked to MAN1A1/MAN1C1/MAN1A2 (relation type not given).
- MAN1A1/MAN1C1/MAN1A2 is linked to MGAT1 (relation type not given).
- MGAT1 is linked to MAN2A2/MAN2A1 (relation type not given).
- MAN2A2/MAN2A1 is linked to MGAT2 (relation type not given).

Other genes on the map
- ST3GAL3 (106970220): CMP-N-acetylneuraminate-beta-1,4-galactoside alpha-2,3-sialyltransferase isoform X1 [K00781; EC 2.4.3.6]
- B4GALNT3 (106965465): beta-1,4-N-acetylgalactosaminyltransferase 3 isoform X1 [K09656; EC 2.4.1.244]
- B4GALNT4 (106987942): N-acetyl-beta-glucosaminyl-glycoprotein 4-beta-N-acetylgalactosaminyltransferase 1 isoform X1 [K09657; EC 2.4.1.244]
- CHST8 (106975748): carbohydrate sulfotransferase 8 [K09672; EC 2.8.2.-]
- CHST9 (106984179): carbohydrate sulfotransferase 9 isoform X1 [K09673; EC 2.8.2.-]
- HEXA (106974210): beta-hexosaminidase subunit alpha isoform X1 [K12373; EC 3.2.1.52]
- HEXB (106974845): beta-hexosaminidase subunit beta [K12373; EC 3.2.1.52]
- MGAT4C (106976669): alpha-1,3-mannosyl-glycoprotein 4-beta-N-acetylglucosaminyltransferase C isoform X2 [K13748; EC 2.4.1.201, 2.4.1.145]

Modules complete in this genome
- N-glycosylation by oligosaccharyltransferase (M00072)
